One subsystem of Gut microbiome atlas model msp_1157, a genome-scale metabolic model of unclassified RF39 Mollicutes (metagenomic species pangenome msp_1157): 5 reactions.
The model file names no subsystems; reactions are grouped by the subsystem or pathway that their identifiers have in BiGG, VMH, KEGG or MetaCyc, so a group may be only a fragment of its pathway.

reaction | equation | compartment | EC | gene rule | PMID
2-Hydroxybutyrate:NAD+ oxidoreductase | NADH + H+ + 2-Oxobutyrate => NAD + 2-Hydroxybutyrate | cytosol | 1.1.1.27 | - | -
Glycerone-phosphate phospho-lyase | Glycerone-phosphate => Phosphate + H+ + 2-Oxopropanal | cytosol | 4.2.3.3 | - | -
Acetyl-CoA:formate C-acetyltransferase | CoA + 2-Oxobutyrate => Formate + Propionyl-CoA | cytosol | 2.3.1.54 | - | -
acetyl-CoA:phosphate acetyltransferase | Phosphate + H+ + Propionyl-CoA <=> CoA + Propionyl phosphate | cytosol | 2.3.1.8 | - | -
ATP:acetate phosphotransferase | ADP + Propionyl phosphate => ATP + H+ + Propionate | cytosol | 2.7.2.1, 2.7.2.15 | - | -

Subsystem: Propanoate metabolism